Organism: Pediculus humanus corporis. Proteins placed by automatic annotation (unreviewed entries).

Sub-pathway: L-homocysteine from S-adenosyl-L-homocysteine
Step 1 of 1: adenosylhomocysteinase (EC 3.13.2.1). Genes: 8234267 (E0VEP6), 8236160 (E0VN64)
  S-adenosyl-L-homocysteine + H2O = L-homocysteine + adenosine [RHEA:21708]

Pathway: L-homocysteine biosynthesis (amino-acid biosynthesis) in Pediculus humanus corporis.
